A KEGG organism pathway
Organism: Diprion similis (Eukaryotes > Animals > Insects > Hymenoptera)
Projected from a reference pathway through KEGG orthologs, so not all of it need apply to this organism.

Reactions
- 5'-Deoxy-5-fluorocytidine => Doxifluridine (JP19/INN). 5'-Deoxy-5-fluorocytidine + H2O <=> 5'-Deoxy-5-fluorouridine + Ammonia (R08221, EC 3.5.4.5). Catalysed by cytidine deaminase: 124416636.
- Fluorouracil (JP19/USP/INN) => 5,6-Dihydro-5-fluorouracil. 5-FU + NADPH + H+ <=> 5,6-Dihydro-5-fluorouracil + NADP+ (R08226, EC 1.3.1.2). Catalysed by dihydropyrimidine dehydrogenase (NADP+): su(r) (124410633).
- 5,6-Dihydro-5-fluorouracil => alpha-Fluoro-beta-ureidopropionic acid. 5,6-Dihydro-5-fluorouracil + H2O <=> alpha-Fluoro-beta-ureidopropionic acid (R08227, EC 3.5.2.2). Catalysed by dihydropyrimidinase: CRMP (124411763).
- alpha-Fluoro-beta-ureidopropionic acid => alpha-Fluoro-beta-alanine. alpha-Fluoro-beta-ureidopropionic acid + H2O <=> alpha-Fluoro-beta-alanine + CO2 + Ammonia (R08228, EC 3.5.1.6). Catalysed by beta-ureidopropionase: pyd3 (124409780).
- Fluorouracil (JP19/USP/INN) <=> 5-Fluorouridine. 5-FU + alpha-D-Ribose 1-phosphate <=> 5-Fluorouridine + Orthophosphate (R08229, EC 2.4.2.3). Catalysed by uridine phosphorylase: 124407403.
- 5-Fluorouridine => 5-Fluorouridine monophosphate. 5-Fluorouridine + ATP <=> 5-Fluorouridine monophosphate + ADP (R08232, EC 2.7.1.48). Catalysed by uridine kinase: l(2)k01209 (124406102), Uck (124416147).
- 5-Fluorouridine monophosphate => 5-Fluorouridine diphosphate. ATP + 5-Fluorouridine monophosphate <=> ADP + 5-Fluorouridine diphosphate (R11891, EC 2.7.4.14). Catalysed by UMP-CMP kinase: Dak1 (124412179).
- 5-Fluorouridine diphosphate => 5-Fluorodeoxyuridine diphosphate. 5-Fluorodeoxyuridine diphosphate + Thioredoxin disulfide + H2O <=> 5-Fluorouridine diphosphate + Thioredoxin (R11893, EC 1.17.4.1). Catalysed by ribonucleoside-diphosphate reductase subunit M1: RnrL (124407760); ribonucleoside-diphosphate reductase subunit M2: RnrS (124411718).
- 5-Fluorodeoxyuridine diphosphate => 5-Fluorodeoxyuridine triphosphate. ATP + 5-Fluorodeoxyuridine diphosphate <=> ADP + 5-Fluorodeoxyuridine triphosphate (R11895, EC 2.7.4.6). Catalysed by nucleoside-diphosphate kinase: awd (124404019), nmdyn-D7 (124406344), 124416460.
- 5-Fluorodeoxyuridine triphosphate => 5-Fluorodeoxyuridine monophosphate. 5-Fluorodeoxyuridine triphosphate + H2O <=> 5-Fluorodeoxyuridine monophosphate + Diphosphate (R11896, EC 3.6.1.23). Catalysed by dUTP diphosphatase: 124408698.
- 5-Fluorodeoxyuridine monophosphate => 5-Fluorodeoxyuridine diphosphate. ATP + 5-Fluorodeoxyuridine monophosphate <=> ADP + 5-Fluorodeoxyuridine diphosphate (R11892, EC 2.7.4.14). Catalysed by UMP-CMP kinase: Dak1.
- 5-Fluorouridine diphosphate => 5-Fluorouridine triphosphate. ATP + 5-Fluorouridine diphosphate <=> ADP + 5-Fluorouridine triphosphate (R11894, EC 2.7.4.6). Catalysed by nucleoside-diphosphate kinase: awd, nmdyn-D7, 124416460.
- Fluorouracil (JP19/USP/INN) => 5-Fluorouridine monophosphate. 5-FU + 5-Phospho-alpha-D-ribose 1-diphosphate <=> 5-Fluorouridine monophosphate + Diphosphate (R08231, EC 2.4.2.10). Catalysed by uridine monophosphate synthetase: r-l (124407178).
- Mercaptopurine (INN) => 6-Thiourate. 6-Mercaptopurine + 2 H2O + 2 Oxygen <=> 6-Thiourate + 2 Hydrogen peroxide (R08235, EC 1.17.3.2). Catalysed by xanthine dehydrogenase/oxidase: ry (124407159), 124410828.
- 6-Thioinosine-5'-monophosphate => 6-Thioxanthine 5'-monophosphate. 6-Thioinosine-5'-monophosphate + NAD+ + H2O <=> 6-Thioxanthine 5'-monophosphate + NADH + H+ (R08240, EC 1.1.1.205). Catalysed by IMP dehydrogenase: 124408467, ras (124415849), 124416506.
- 6-Thioxanthine 5'-monophosphate => 6-Thioguanosine monophosphate. 6-Thioxanthine 5'-monophosphate + ATP + L-Glutamine + H2O <=> 6-Thioguanosine monophosphate + AMP + Diphosphate + L-Glutamate (R08244, EC 6.3.5.2). Catalysed by GMP synthase (glutamine-hydrolysing): bur (124416562).
- 6-Mercaptopurine ribonucleoside triphosphate => 6-Thioinosine-5'-monophosphate. 6-Mercaptopurine ribonucleoside triphosphate + H2O <=> 6-Thioinosine-5'-monophosphate + Diphosphate (R08243, EC 3.6.1.66). Catalysed by XTP/dITP diphosphohydrolase: 124404804.
- Hepatotoxins => R-S-Glutathione. Hepatotoxins + Glutathione <=> R-S-Glutathione (R11905, EC 2.5.1.18). Catalysed by glutathione S-transferase: gfzf (124404027), 124404170, 124408254, 124414525, 124414526, 124414678.
- SN-38 => SN38 glucuronide. SN-38 + UDP-glucuronate <=> SN38 glucuronide + UDP (R08259, EC 2.4.1.17). Catalysed by glucuronosyltransferase: 124404238, 124404343, 124405436, 124405437, 124405438, 124405439, 124405440, 124405441, 124405442, 124405443, 124405444, 124405445, 124406520, 124406531, 124406542, 124406554, 124406987, 124408201, 124410345, 124410346, 124410814, 124410816, 124410817, 124410818, 124410819, 124410820, 124411097, 124411098, 124412204, 124412458, 124413940, 124414077, 124414091, 124414969, 124414970, 124414971, 124414973, 124414974.
- SN38 glucuronide => SN-38. SN38 glucuronide + H2O <=> SN-38 + D-Glucuronate (R08260, EC 3.2.1.31). Catalysed by beta-glucuronidase: 124410371, 124410625.

Name of this pathway: Drug metabolism - other enzymes - Diprion similis
KEGG pathway dsm00983
Class: Metabolism > Xenobiotics biodegradation and metabolism
